Organism: Nitrogeniibacter mangrovi. Proteins placed by automatic annotation (unreviewed entries).

Sub-pathway: chorismate from D-erythrose 4-phosphate and phosphoenolpyruvate
Step 1 of 7: 3-deoxy-7-phosphoheptulonate synthase (EC 2.5.1.54). Genes: aroG (G3580_06200, A0A6C1B1N8), G3580_10195 (A0A6C1B5J9)
  D-erythrose 4-phosphate + phosphoenolpyruvate + H2O = 7-phospho-2-dehydro-3-deoxy-D-arabino-heptonate + phosphate [RHEA:14717]
Step 2 of 7: 3-dehydroquinate synthase (EC 4.2.3.4). Genes: aroB (G3580_03555, A0A6C1AZL0)
  7-phospho-2-dehydro-3-deoxy-D-arabino-heptonate = 3-dehydroquinate + phosphate [RHEA:21968]
Step 3 of 7: 3-dehydroquinate dehydratase (EC 4.2.1.10). Genes: aroQ (G3580_04785, A0A6C1B084)
  3-dehydroquinate = 3-dehydroshikimate + H2O [RHEA:21096]
Step 4 of 7: shikimate dehydrogenase (NADP(+)) (EC 1.1.1.25). Genes: aroE (G3580_04200, A0A6C1B250)
  shikimate + NADP(+) = 3-dehydroshikimate + NADPH + H(+) [RHEA:17737]
Step 5 of 7: shikimate kinase (EC 2.7.1.71). Genes: aroK (G3580_03550, A0A6C1AZJ5)
  shikimate + ATP = 3-phosphoshikimate + ADP + H(+) [RHEA:13121]
Step 6 of 7: 3-phosphoshikimate 1-carboxyvinyltransferase (EC 2.5.1.19). Genes: cmk (G3580_06850, A0A6C1B527)
  3-phosphoshikimate + phosphoenolpyruvate = 5-O-(1-carboxyvinyl)-3-phosphoshikimate + phosphate [RHEA:21256]
Step 7 of 7: chorismate synthase (EC 4.2.3.5). Genes: aroC (G3580_11440, A0A6C1B7I3)
  5-O-(1-carboxyvinyl)-3-phosphoshikimate = chorismate + phosphate [RHEA:21020]

Pathway: chorismate biosynthesis (metabolic intermediate biosynthesis) in Nitrogeniibacter mangrovi.
